EIF5A hypusination in Sphaerulina musiva SO2202

Class: Protein modification. Proteins placed by automatic annotation (unreviewed entries).

Member: deoxyhypusine monooxygenase (EC 1.14.99.29). Genes: LIA1 (SEPMUDRAFT_151631, N1QDS2)
  [eIF5A protein]-deoxyhypusine + AH2 + O2 = [eIF5A protein]-hypusine + A + H2O [RHEA:14101]
